Hexose metabolism in Eleutherodactylus coqui

Class: Carbohydrate metabolism. Proteins placed by automatic annotation (unreviewed entries).

Member: hexokinase (EC 2.7.1.1); glucokinase (EC 2.7.1.2). Genes: GDO78_008265 (A0A8J6FB33)
  D-glucose + ATP = D-glucose 6-phosphate + ADP + H(+) [RHEA:17825]
  a D-hexose + ATP = a D-hexose 6-phosphate + ADP + H(+) [RHEA:22740]
Member: hexokinase (EC 2.7.1.1); glucokinase (EC 2.7.1.2). Genes: GDO78_008266 (A0A8J6FDK7), GDO78_006122 (A0A8J6FMD9), GDO78_016429 (A0A8J6JW47), GDO78_005004 (A0A8J6KE03)
  D-glucose + ATP = D-glucose 6-phosphate + ADP + H(+) [RHEA:17825]
  a D-hexose + ATP = a D-hexose 6-phosphate + ADP + H(+) [RHEA:22740]
  D-fructose + ATP = D-fructose 6-phosphate + ADP + H(+) [RHEA:16125]
